A KEGG organism pathway
Organism: Komagataeibacter sucrofermentans (Prokaryotes > Bacteria > Alphaproteobacteria > Komagataeibacter)
Genes are placed on KEGG's reference pathway by orthology. The organism may not use every step.

Reactions
  L-Glutamate => L-Glutamyl 5-phosphate. ATP + L-Glutamate <=> ADP + L-Glutamyl 5-phosphate (R00239, EC 2.7.2.11). Catalysed by glutamate 5-kinase: proB (ACM0P6_04665).
  L-Glutamyl 5-phosphate => L-Glutamate 5-semialdehyde. L-Glutamate 5-semialdehyde + Orthophosphate + NADP+ <=> L-Glutamyl 5-phosphate + NADPH + H+ (R03313, EC 1.2.1.41). Catalysed by glutamate-5-semialdehyde dehydrogenase: ACM0P6_11410.

This pathway is Carbapenem biosynthesis - Komagataeibacter sucrofermentans.
KEGG pathway ksu00332
Class: Metabolism > Biosynthesis of other secondary metabolites
